AGORA2 Clostridium clariflavum DSM 19732: Vitamin B6 metabolism
Organism: Clostridium clariflavum DSM 19732
7 reactions and 8 genes.

reaction | equation | compartment | EC | gene rule | PMID
Erythrose 4-phosphate dehydrogenase | D-Erythrose 4-phosphate + H2O + NAD+ <=> 4-Phospho-D-erythronate + 2 H+ + NADH | cytosol | 1.2.1.72 | 720554.3.1212.peg | -
Erythronate 4-phosphate (4per) dehydrogenase | 4-Phospho-D-erythronate + NAD+ <=> H+ + NADH + 2-Oxo-3-hydroxy-4-phosphobutanoate | cytosol | 1.1.1.290 | 720554.3.1126_4.peg or 720554.3.3491_4.peg | -
O-Phospho-4-hydroxy-L-threonine:2-oxoglutarate aminotransferase | L-glutamate + 2-Oxo-3-hydroxy-4-phosphobutanoate <=> 2-Oxoglutarate + O-Phospho-4-hydroxy-L-threonine | cytosol | 2.6.1.52 | 720554.3.3393.peg | -
4-Hydroxy-L-threonine synthase | H2O + O-Phospho-4-hydroxy-L-threonine => 4-Hydroxy-L-threonine + phosphate | cytosol | 4.2.3.1 | g.27460.CDS.3176 | -
NAD-dependent threonine 4-phosphate dehydrogenase | NAD+ + O-Phospho-4-hydroxy-L-threonine <=> 2-Amino-3-oxo-4-phosphonooxybutyrate + H+ + NADH | cytosol | 1.1.1.262 | 720554.3.2799_6.peg | -
4-hydroxythreonine-4-phosphate dehydrogenase | 2-Amino-3-oxo-4-phosphonooxybutyrate + H+ => 3-Amino-2-oxopropyl phosphate + CO2 | cytosol | 1.1.1.262 | g.27460.CDS.2126 | -
Pyridoxine biosynthesis glutamine amidotransferase | Glyceraldehyde 3-phosphate + L-glutamine + D-ribulose 5-phosphate(2-) => L-glutamate + 3 H2O + H+ + phosphate + Pyridoxal 5-phosphate | cytosol | 2.4.2.- | 720554.3.peg.2310 | -